Lipopolysaccharide biosynthesis in Dongia mobilis

Class: Bacterial outer membrane biogenesis. Proteins placed by automatic annotation (unreviewed entries).

Member: 3-deoxy-8-phosphooctulonate synthase (EC 2.5.1.55). Genes: kdsA (A8950_3866, A0A4R6WHB1)
  D-arabinose 5-phosphate + phosphoenolpyruvate + H2O = 3-deoxy-alpha-D-manno-2-octulosonate-8-phosphate + phosphate [RHEA:14053]
